Pathway: D-Amino acid metabolism - Aquimarina besae
KEGG pathway abez00470
Organism: Aquimarina besae (Prokaryotes > Bacteria > Bacteroidota > Aquimarina)
Genes are placed on KEGG's reference pathway by orthology. The organism may not use every step.
Only part of this genome's gene assignments is listed here.
Class: Metabolism > Metabolism of other amino acids

[Reactions]
  L-Alanine <=> D-Alanine (R00401, EC 5.1.1.1). Catalysed by alanine racemase: alr (ACE94K_03050).
  D-Glutamate => UDP-N-acetylmuramoyl-L-alanyl-D-glutamate. ATP + UDP-N-acetylmuramoyl-L-alanine + D-Glutamate <=> ADP + Orthophosphate + UDP-N-acetylmuramoyl-L-alanyl-D-glutamate (R02783, EC 6.3.2.9). Catalysed by UDP-N-acetylmuramoylalanine--D-glutamate ligase: murD (ACE94K_07975).
  L-Glutamate <=> D-Glutamate (R00260, EC 5.1.1.3). Catalysed by glutamate racemase: murI (ACE94K_06870).
  LL-2,6-Diaminoheptanedioate <=> meso-2,6-Diaminoheptanedioate (R02735, EC 5.1.1.7). Catalysed by diaminopimelate epimerase: dapF (ACE94K_13015).
  meso-2,6-Diaminoheptanedioate => L-Lysine. meso-2,6-Diaminoheptanedioate <=> L-Lysine + CO2 (R00451, EC 4.1.1.20). Catalysed by diaminopimelate decarboxylase: lysA (ACE94K_20440).
